Organism: Ephemeroptericola cinctiostellae. Proteins placed by automatic annotation (unreviewed entries).

Sub-pathway: 3-deoxy-D-manno-octulosonate from D-ribulose 5-phosphate
Step 2 of 3: 3-deoxy-8-phosphooctulonate synthase (EC 2.5.1.55). Genes: kdsA (DTO96_101426, A0A345DBF7)
  D-arabinose 5-phosphate + phosphoenolpyruvate + H2O = 3-deoxy-alpha-D-manno-2-octulosonate-8-phosphate + phosphate [RHEA:14053]

Pathway: 3-deoxy-D-manno-octulosonate biosynthesis (carbohydrate biosynthesis) in Ephemeroptericola cinctiostellae.
